N(7)-methylguanine-tRNA biosynthesis in Aquisalimonas asiatica

Class: tRNA modification. Proteins placed by automatic annotation (unreviewed entries).

Member: tRNA (guanine(46)-N(7))-methyltransferase (EC 2.1.1.33). Genes: trmB (SAMN04488052_1125, A0A1H8VFC3)
  guanosine(46) in tRNA + S-adenosyl-L-methionine = N(7)-methylguanosine(46) in tRNA + S-adenosyl-L-homocysteine [RHEA:42708]
